A KEGG organism pathway
Organism: Acidithiobacillus ferrianus (Prokaryotes > Bacteria > other Pseudomonadota > Acidithiobacillus)
Genes are placed on KEGG's reference pathway by orthology. The organism may not use every step.
Only part of this genome's gene assignments is listed here.

Genes:
mnmA (GL267_009160): tRNA-uridine 2-sulfurtransferase [K00566; EC 2.8.1.13]
GL267_006220: sulfurtransferase [K01011; EC 2.8.1.1, 2.8.1.2]
thiS (GL267_009415): sulfur carrier protein [K03154]
moaD (GL267_006305): sulfur-carrier protein [K03636]
moaC (GL267_002435): cyclic pyranopterin monophosphate synthase [K03637; EC 4.6.1.17]
moaB (GL267_000200): molybdopterin adenylyltransferase [K03638; EC 2.7.7.75]
moaA (GL267_002460): GTP 3',8-cyclase [K03639; EC 4.1.99.22]

The pathway described above: Sulfur relay system - Acidithiobacillus ferrianus
KEGG pathway afh04122
Class: Genetic Information Processing > Folding, sorting and degradation
